L-cysteine biosynthesis in Certhia familiaris

Class: Amino-acid biosynthesis. Proteins placed by automatic annotation (unreviewed entries).

Sub-pathway: L-cysteine from L-homocysteine and L-serine
Step 1 of 2: cystathionine beta-synthase (EC 4.2.1.22). Genes: Cbs_3 (CERFAM_R03118, A0A851S9G1)
  L-homocysteine + L-serine = L,L-cystathionine + H2O [RHEA:10112]
Step 2 of 2: cystathionine gamma-lyase (EC 4.4.1.1); homocysteine desulfhydrase (EC 4.4.1.2). Genes: Cth (CERFAM_R13738, A0A851SGW9)
  L,L-cystathionine + H2O = 2-oxobutanoate + L-cysteine + NH4(+) [RHEA:14005]
  L-homocysteine + H2O = 2-oxobutanoate + hydrogen sulfide + NH4(+) + H(+) [RHEA:14501]
  L-cysteine + H2O = hydrogen sulfide + pyruvate + NH4(+) + H(+) [RHEA:24931]
  L-homoserine = 2-oxobutanoate + NH4(+) [RHEA:24923]
  L-selenocystathionine + H2O = L-selenocysteine + 2-oxobutanoate + NH4(+) [RHEA:31151]
